Organism: Arenibacter echinorum. Proteins placed by automatic annotation (unreviewed entries).

Sub-pathway: L-tryptophan from chorismate
Step 2 of 5: anthranilate phosphoribosyltransferase (EC 2.4.2.18). Genes: trpD (LV92_04114, A0A327QQ81)
  N-(5-phospho-beta-D-ribosyl)anthranilate + diphosphate = 5-phospho-alpha-D-ribose 1-diphosphate + anthranilate [RHEA:11768]
Step 3 of 5: phosphoribosylanthranilate isomerase (EC 5.3.1.24). Genes: trpF (LV92_04112, A0A327QNF6)
  N-(5-phospho-beta-D-ribosyl)anthranilate = 1-(2-carboxyphenylamino)-1-deoxy-D-ribulose 5-phosphate [RHEA:21540]
Step 4 of 5: indole-3-glycerol-phosphate synthase (EC 4.1.1.48). Genes: trpC (LV92_04113, A0A327QWZ2)
  1-(2-carboxyphenylamino)-1-deoxy-D-ribulose 5-phosphate + H(+) = (1S,2R)-1-C-(indol-3-yl)glycerol 3-phosphate + CO2 + H2O [RHEA:23476]
Step 5 of 5: tryptophan synthase (EC 4.2.1.20). Genes: trpB (LV92_04111, A0A327QQL4), trpA (LV92_04110, A0A327QR98), trpB (LV92_03977, A0A327QT95)
  (1S,2R)-1-C-(indol-3-yl)glycerol 3-phosphate + L-serine = D-glyceraldehyde 3-phosphate + L-tryptophan + H2O [RHEA:10532]

Pathway: L-tryptophan biosynthesis (amino-acid biosynthesis) in Arenibacter echinorum.
